Gut microbiome atlas model msp_0874: Cysteine and methionine metabolism
Organism: unclassified Oscillibacter (metagenomic species pangenome msp_0874)
17 reactions.
The model file names no subsystems; reactions are grouped by the subsystem or pathway that their identifiers have in BiGG, VMH, KEGG or MetaCyc, so a group may be only a fragment of its pathway.

reaction | equation | compartment | EC | gene rule | PMID
S-Adenosyl-L-homocysteine homocysteinylribohydrolase | H2O + S-Adenosyl-homocysteine <=> Adenine + S-Ribosylhomocysteine | cytosol | 3.2.2.9 | - | -
Methylthioadenosine methylthioribohydrolase | H2O + 5-Methylthioadenosine <=> Adenine + 5-Methylthio-D-ribose | cytosol | 3.2.2.16, 3.2.2.9 | - | -
serine O-acetyltransferase | Acetyl-CoA + L-Serine => CoA + O-Acetyl-L-serine | cytosol | 2.3.1.30 | - | -
O3-Acetyl-L-serine acetate-lyase (adding hydrogen sulfide) | H2S + O-Acetyl-L-serine => Acetate + H+ + L-Cysteine | cytosol | 2.5.1.47, 2.5.1.65, 4.2.99.8 | - | -
O-Acetyl-L-homoserine succinate-lyase (adding cysteine) | L-Cysteine + O-Acetyl-L-homoserine <=> Acetate + Cystathionine | cytosol | 2.5.1.49, 4.2.99.9 | - | -
L-Cysteine L-homocysteine-lyase (deaminating) | H2O + L-Cysteine => NH3 + Pyruvate + H2S | cytosol | 4.1.99.1, 4.4.1.1, 4.4.1.8 | - | -
L-Cystine Lysteine-lyase (deaminating) | H2O + L-Cystine <=> NH3 + Pyruvate + Thiocysteine | cytosol | 4.4.1.1, 4.4.1.8 | - | -
L-Cysteine:2-oxoglutarate aminotransferase | 2-Oxoglutarate + L-Cysteine <=> L-Glutamate + Mercaptopyruvate | cytosol | 2.6.1.3, 2.6.1.1 | - | -
L-Cysteate:2-oxoglutarate aminotransferase | 2-Oxoglutarate + L-Cysteate <=> L-Glutamate + 3-Sulfopyruvate | cytosol | 2.6.1.1 | - | -
3-Sulfino-L-alanine:2-oxoglutarate aminotransferase | L-Glutamate + 3-Sulfinopyruvate => 2-Oxoglutarate + 3-Sulfinoalanine | cytosol | 2.6.1.1 | - | -
3-Mercaptolactate:NAD+ oxidoreductase | NADH + H+ + Mercaptopyruvate => NAD + 3-Mercaptolactate | cytosol | 1.1.1.27 | - | -
L-Serine hydro-lyase (deaminating) | L-Serine <=> H2O + Dehydroalanine | cytosol | 4.3.1.17 | - | -
5-Methyltetrahydrofolate:L-homocysteine S-methyltransferase | 5-Methyltetrahydrofolate + Homocysteine => L-Methionine + Tetrahydrofolate | cytosol | 2.1.1.13, 2.1.1.14 | - | -
ATP:L-methione S-adenosyltransferase | H2O + ATP + L-Methionine <=> Phosphate + PPi + S-Adenosyl-L-methionine | cytosol | 2.5.1.6 | - | -
L-Methionine methanethiol-lyase (deaminating) | H2O + L-Methionine <=> NH3 + 2-Oxobutyrate + MTTL | cytosol | 4.4.1.11 | - | -
D-Cysteine sulfide-lyase (deaminating) | H2O + D-Cysteine => NH3 + Pyruvate + H2S | cytosol | 4.4.1.15 | - | -
L-cysteate bisulfite-lyase (deaminating) | H2O + L-Cysteate => NH3 + Pyruvate + Sulfite | cytosol | 4.4.1.25 | - | -